Organism: Rhizobium deserti. Proteins placed by automatic annotation (unreviewed entries).

Member: cellulose synthase (UDP-forming) (EC 2.4.1.12). Genes: bcsA (E2F50_12810, A0A4R5UGU0)
  [(1->4)-beta-D-glucosyl](n) + UDP-alpha-D-glucose = [(1->4)-beta-D-glucosyl](n+1) + UDP + H(+) [RHEA:19929]
Other members. Genes: E2F50_12815 (A0A4R5UGT6)

Pathway: bacterial cellulose biosynthesis (glycan metabolism) in Rhizobium deserti.
